Lysine biosynthesis in unclassified Clostridiales Family XIII. Incertae Sedis (metagenomic species pangenome msp_0472)
Subsystem of Gut microbiome atlas model msp_0472, a genome-scale metabolic model of unclassified Clostridiales Family XIII. Incertae Sedis (metagenomic species pangenome msp_0472). It holds 13 reactions.
The model file names no subsystems; reactions are grouped by the subsystem or pathway that their identifiers have in BiGG, VMH, KEGG or MetaCyc, so a group may be only a fragment of its pathway.

1. 2-Hydroxybutane-1,2,4-tricarboxylate 2-oxoglutarate-lyase, EC 2.3.3.14, 4.1.3.21
   H2O + Acetyl-CoA + 2-Oxoglutarate -> CoA + H+ + Homocitrate  (cytosol)

2. L-2-Aminoadipate:2-oxoglutarate aminotransferase, EC 2.6.1.39
   2-Oxoglutarate + L-2-Aminoadipate <-> L-Glutamate + 2-Oxoadipate  (cytosol)

3. Acetyl-L,L-diaminopimelate aminotransferase, EC 2.6.1.-
   2-Oxoglutarate + N-acetyl-LL-2,6-diaminopimelate <-> L-Glutamate + L-2-Acetamido-6-oxopimelate  (cytosol)

4. Acetyl-CoA:L-2,3,4,5-tetrahydrodipicolinate N2-acetyltransferase, EC 2.3.1.89
   H2O + Acetyl-CoA + tetrahydrodipicolinate <-> CoA + L-2-Acetamido-6-oxopimelate  (cytosol)

5. N6-Acetyl-LL-2,6-diaminoheptanedioate amidohydrolase, EC 3.5.1.47
   H2O + N-acetyl-LL-2,6-diaminopimelate -> Acetate + LL-2,6-Diaminopimelate  (cytosol)

6. N-Succinyl-LL-2,6-diaminoheptanedioate amidohydrolase, EC 3.5.1.18
   H2O + N-Succinyl-L-2,6-diaminopimelate <-> Succinate + LL-2,6-Diaminopimelate  (cytosol)

7. LL-2,6-Diaminoheptanedioate 2-epimerase, EC 5.1.1.7
   LL-2,6-Diaminopimelate <-> meso-2,6-Diaminopimelate  (cytosol)

8. meso-2,6-Diaminoheptanedioate carboxy-lyase, EC 4.1.1.20
   H+ + meso-2,6-Diaminopimelate -> CO2 + L-Lysine  (cytosol)

9. N6-(L-1,3-Dicarboxypropyl)-L-lysine:NAD+ oxidoreductase, EC 1.5.1.7
   NADH + 2-Oxoglutarate + L-Lysine + H+ -> H2O + NAD + Saccharopine  (cytosol)

10. UDP-N-acetylmuramoyl-L-alanyl-D-glutamate:meso-2,6-, EC 6.3.2.13
   ATP + meso-2,6-Diaminopimelate + UDP-N-acetylmuramoyl-L-alanyl-D-glutamate -> ADP + Phosphate + H+ + UDP-N-acetylmuramoyl-L-alanyl-D-gamma-glutamyl-meso-2-6-diaminopimelate  (cytosol)

11. UDP-N-acetylmuramoyl-L-alanyl-D-glutamyl-meso-2,6-, EC 6.3.2.10, 6.3.2.15
   ATP + Ala-Ala + UDP-N-acetylmuramoyl-L-alanyl-D-gamma-glutamyl-meso-2-6-diaminopimelate -> ADP + Phosphate + H+ + UDP-N-acetylmuramoyl-L-alanyl-D-glutamyl-6-carboxy-L-lysyl-D-alanyl- D-alanine  (cytosol)

12. 2,3,4,5-Tetrahydrodipicolinate:NAD+ oxidoreductase, EC 1.3.1.26
   NAD + tetrahydrodipicolinate <-> NADH + H+ + Dihydrodipicolinate  (cytosol)

13. 2,3,4,5-Tetrahydrodipicolinate:NADP+ oxidoreductase, EC 1.3.1.26
   NADP + tetrahydrodipicolinate <-> NADPH + H+ + Dihydrodipicolinate  (cytosol)